Bacterial chemotaxis - Bombiscardovia nodaiensis
KEGG pathway bnk02030
Organism: Bombiscardovia nodaiensis (Prokaryotes > Bacteria > Actinomycetota > Bombiscardovia)
Genes are placed on KEGG's reference pathway by orthology. The organism may not use every step.
Only part of this genome's gene assignments is listed here.
Class: Cellular Processes > Cell motility

## Interactions and regulation (reference wiring, genes placed by orthology)
Key: -> activation, -| inhibition, => induced expression, =| repressed expression, --- binding, -+- dissociation, ..> indirect effect, -/- lost interaction, ... state change.
Maltose -> KIM372_01910 [malE]

## Genes
KIM372_01910: maltose ABC transporter substrate-binding protein [K10108]
